A KEGG organism pathway
Organism: Caldicellulosiruptor naganoensis (Prokaryotes > Bacteria > other Bacillota > Caldicellulosiruptor)
Projected from a reference pathway through KEGG orthologs, so not all of it need apply to this organism.
Only part of this genome's gene assignments is listed here.

[Interactions and regulation (reference wiring, genes placed by orthology)]
* Orthophosphate is linked to OTJ99_001229 [phoR] (relation type not given).
* The complex of OTJ99_000628 [cheA]/OTJ99_000942 [cheA] + OTJ99_001705 [mcp]/OTJ99_002300 [mcp] activates cheB/OTJ99_001901 [cheB] by phosphorylation.
* cheB/OTJ99_001901 [cheB] inhibits OTJ99_001705 [mcp]/OTJ99_002300 [mcp] by demethylation.
* OTJ99_000749 [cheR] activates OTJ99_001705 [mcp]/OTJ99_002300 [mcp] by methylation.

[Genes]
* OTJ99_000715: NAD-dependent malic enzyme [K00027; EC 1.1.1.38]
* OTJ99_001203: NADP-dependent malic enzyme [K00027; EC 1.1.1.38]
* OTJ99_000749: protein-glutamate O-methyltransferase CheR [K00575; EC 2.1.1.80]
* OTJ99_002464: alkaline phosphatase [K01077; EC 3.1.3.1]
* OTJ99_000097: cellulase family glycosylhydrolase [K01179; EC 3.2.1.4]
* OTJ99_000436: cellulase family glycosylhydrolase [K01179; EC 3.2.1.4]
* OTJ99_000848: glycoside hydrolase family 9 protein [K01179; EC 3.2.1.4]
* wecB (OTJ99_000774): UDP-N-acetylglucosamine 2-epimerase (non-hydrolyzing) [K01791; EC 5.1.3.14]
* glnA (OTJ99_000551): type I glutamate--ammonia ligase [K01915; EC 6.3.1.2]
* OTJ99_001672: phosphate ABC transporter substrate-binding protein [K02040]
* dnaA (OTJ99_000001): chromosomal replication initiator protein [K02313]
* flgM (OTJ99_001639): negative regulator of flagellin synthesis FlgM [K02398]
* OTJ99_001705: methyl-accepting chemotaxis protein [K03406]
* OTJ99_002300: methyl-accepting chemotaxis protein [K03406]
* OTJ99_000628: chemotaxis protein CheA [K03407; EC 2.7.13.3]
* OTJ99_000942: chemotaxis protein CheA [K03407; EC 2.7.13.3]
* OTJ99_001901: chemotaxis response regulator protein-glutamate methylesterase [K03412; EC 3.1.1.61, 3.5.1.44]
* cheB (OTJ99_002349): chemotaxis-specific protein-glutamate methyltransferase CheB [K03412; EC 3.1.1.61, 3.5.1.44]
* csrA (OTJ99_001632): carbon storage regulator [K03563]
* OTJ99_001268: trypsin-like peptidase domain-containing protein [K04771; EC 3.4.21.107]
* OTJ99_001229: ATP-binding protein [K07636; EC 2.7.13.3]
* OTJ99_002402: cell wall metabolism sensor histidine kinase WalK [K07652; EC 2.7.13.3]
* spo0A (OTJ99_001392): two-component system, response regulator, stage 0 sporulation protein A [K07699]
* OTJ99_000444: histidine kinase [K07718; EC 2.7.13.3]
* OTJ99_000705: sensor histidine kinase [K07718; EC 2.7.13.3]
* OTJ99_002370: ATP-binding cassette domain-containing protein [K09697; EC 7.2.2.4]

The pathway described above: Two-component system - Caldicellulosiruptor naganoensis
KEGG pathway cnag02020
Class: Environmental Information Processing > Signal transduction

Two-component signal transduction systems enable bacteria to sense, respond, and adapt to changes in their environment or in their intracellular state. Each two-component system consists of a sensor protein-histidine kinase (HK) and a response regulator (RR). In the prototypical two-component pathway, the sensor HK phosphorylates its own conserved His residue in response to a signal(s) in the environment. Subsequently, the phosphoryl group of HK is transferred onto a specific Asp residue on the RR. The activated RR can then effect changes in cellular physiology, often by regulating gene expression. Two-component pathways thus often enable cells to sense and respond to stimuli by inducing changes in transcription.
